# Pentose phosphate pathway - Candidatus Chazhemtobacterium aquaticus
KEGG pathway caqa00030
Organism: Candidatus Chazhemtobacterium aquaticus (Prokaryotes > Bacteria > Bacteria incertae sedis > Chazhemtobacterium)
Genes are placed on KEGG's reference pathway by orthology. The organism may not use every step.
Only part of this genome's gene assignments is listed here.
Class: Metabolism > Carbohydrate metabolism

[Reactions]
D-Ribulose 5-phosphate <=> D-Ribose 5-phosphate. D-Ribose 5-phosphate <=> D-Ribulose 5-phosphate (R01056, EC 5.3.1.6). Catalysed by ribose 5-phosphate isomerase B: MICH65_0105.
D-Fructose 1,6-bisphosphate <=> D-Glyceraldehyde 3-phosphate. D-Fructose 1,6-bisphosphate <=> Glycerone phosphate + D-Glyceraldehyde 3-phosphate (R01068, EC 4.1.2.13). Catalysed by fructose-bisphosphate aldolase, class I: MICH65_0100.
